Gut microbiome atlas model msp_0759: Pyrimidine metabolism
Organism: unclassified Clostridiales 5 (metagenomic species pangenome msp_0759)
37 reactions.
The model file names no subsystems; reactions are grouped by the subsystem or pathway that their identifiers have in BiGG, VMH, KEGG or MetaCyc, so a group may be only a fragment of its pathway.

1. Cytidine-5'-monophosphate phosphoribo(deoxyribo)hydrolase, EC 3.2.2.10
   H2O + CMP ⇌ ribose-5-phosphate + Cytosine  (cytosol)

2. Cytidine-5'-monophosphate phosphohydrolase, EC 3.1.3.5, 3.1.3.5
   H2O + CMP → Phosphate + H+ + Cytidine  (cytosol)

3. ATP:cytidine 5'-phosphotransferase, EC 2.7.1.48
   ATP + Cytidine → ADP + CMP  (cytosol)

4. UTP:cytidine 5'-phosphotransferase, EC 2.7.1.48
   UTP + Cytidine → UDP + CMP  (cytosol)

5. GTP:cytidine 5'-phosphotransferase, EC 2.7.1.48
   GTP + Cytidine → GDP + CMP  (cytosol)

6. ITP:cytidine 5'-phosphotransferase, EC 2.7.1.48
   ITP + Cytidine → CMP + IDP  (cytosol)

7. dGTP:cytidine 5'-phosphotransferase, EC 2.7.1.48
   dGTP + Cytidine → CMP + dGDP  (cytosol)

8. dUTP:cytidine 5'-phosphotransferase, EC 2.7.1.48
   dUTP + Cytidine → CMP + dUDP  (cytosol)

9. ATP:dTMP phosphotransferase, EC 2.7.4.4, 2.7.4.9
   ATP + dUMP ⇌ ADP + dUDP  (cytosol)

10. ATP:CMP phosphotransferase, EC 2.7.4.14
   ATP + CMP ⇌ ADP + CDP  (cytosol)

11. UTP:ammonia ligase(ADP-forming), EC 6.3.4.2
   ATP + NH3 + UTP ⇌ ADP + Phosphate + CTP + 2 H+  (cytosol)

12. UTP:ammonia ligase(ADP-forming), EC 6.3.4.2
   H2O + ATP + L-Glutamine + UTP → ADP + Phosphate + L-Glutamate + CTP + 2 H+  (cytosol)

13. Carbon-dioxide:L-glutamine amido-ligase (ADP-forming,, EC 6.3.5.5
   H2O + 2 ATP + L-Glutamine + H2CO3 → 2 ADP + Phosphate + L-Glutamate + H+ + Carbamoylphosphate  (cytosol)

14. Carbamoyl-phosphate:L-aspartate carbamoyltransferase, EC 2.1.3.2
   L-Aspartate + Carbamoylphosphate → Phosphate + 2 H+ + N-Carbamoyl-L-aspartate  (cytosol)

15. (S)-Dihydroorotate amidohydrolase, EC 3.5.2.3
   H2O + S-Dihydroorotate ⇌ H+ + N-Carbamoyl-L-aspartate  (cytosol)

16. Orotidine-5'-phosphate:pyrophosphate phosphoribosyltransferase, EC 2.4.2.10
   PRPP + Orotate → PPi + Orotidylic acid  (cytosol)

17. Orotidine-5'-phosphate carboxy-lyase, EC 4.1.1.23
   H+ + Orotidylic acid ⇌ CO2 + UMP  (cytosol)

18. ATP:nucleoside-phosphate phosphotransferase, EC 2.7.4.4, 2.7.4.14, 2.7.4.22, 2.7.4.-
   ATP + UMP ⇌ ADP + UDP  (cytosol)

19. Uridine 5'-monophosphate phosphohydrolase, EC 3.1.3.5, 3.1.3.5
   H2O + UMP → Phosphate + H+ + Uridine  (cytosol)

20. ATP:uridine 5'-phosphotransferase, EC 2.7.1.48
   ATP + Uridine → ADP + UMP  (cytosol)

21. UTP:uridine 5'-phosphotransferase, EC 2.7.1.48
   UTP + Uridine → UDP + UMP  (cytosol)

22. GTP:uridine 5'-phosphotransferase, EC 2.7.1.48
   GTP + Uridine → GDP + UMP  (cytosol)

23. ITP:uridine 5'-phosphotransferase, EC 2.7.1.48
   ITP + Uridine → IDP + UMP  (cytosol)

24. dGTP:uridine 5'-phosphotransferase, EC 2.7.1.48
   dGTP + Uridine → UMP + dGDP  (cytosol)

25. dUTP:uridine 5'-phosphotransferase, EC 2.7.1.48
   Uridine + dUTP → UMP + dUDP  (cytosol)

26. ATP:dTMP phosphotransferase, EC 2.7.4.12, 2.7.4.9
   ATP + dTMP ⇌ ADP + dTDP  (cytosol)

27. dUTP nucleotidohydrolase, EC 3.6.1.19, 3.6.1.23
   H2O + dUTP → PPi + dUMP  (cytosol)

28. 5'-nucleotidase (dUMP), EC 3.1.3.5, 3.1.3.5
   H2O + dUMP → Phosphate + H+ + Deoxyuridine  (cytosol)

29. ATP:deoxyuridine 5'-phosphotransferase, EC 2.7.1.21
   ATP + Deoxyuridine → ADP + dUMP  (cytosol)

30. deoxyuridine:orthophosphate 2-deoxy-D-ribosyltransferase, EC 2.4.2.1, 2.4.2.4, 2.4.2.23, 2.4.2.2
   Phosphate + H+ + Deoxyuridine ⇌ Uracil + deoxyribose-1-phosphate  (cytosol)

31. UMP:pyrophosphate phosphoribosyltransferase, EC 2.4.2.9
   Uracil + PRPP → PPi + UMP  (cytosol)

32. ATP:pseudouridine 5'-phosphotransferase, EC 2.7.1.83
   ATP + Pseudouridine → ADP + Pseudouridine 5'-phosphate  (cytosol)

33. 2',3'-Cyclic UMP 3'-nucleotidohydrolase, EC 3.1.4.16
   H2O + 2',3'-Cyclic UMP → 3'-UMP  (cytosol)

34. Uridine 3'-monophosphate phosphohydrolase, EC 3.1.3.6
   H2O + 3'-UMP → Phosphate + H+ + Uridine  (cytosol)

35. 2',3'-Cyclic CMP 3'-nucleotidohydrolase, EC 3.1.4.16
   H2O + 2',3'-Cyclic CMP → 3'-CMP  (cytosol)

36. Cytidine 3'-phosphate phosphohydrolase, EC 3.1.3.6
   H2O + 3'-CMP → Phosphate + H+ + Cytidine  (cytosol)

37. 2'-Deoxyuridine 5'-diphosphate:oxidized-thioredoxin, EC 1.17.4.1
   UDP + trdrd → H2O + dUDP + trdox  (cytosol)